Organism: Coffea canephora
Source: MapMan bin assignment (PLAZA 5.0)

Genes assigned to this bin (1):
- Cc04_g03430

MapMan bin: Cell cycle organisation > cell cycle control > regulation > regulatory helicase (RTEL)
Identifier: 13.1.2.6
Parent bin: Cell cycle organisation > cell cycle control > regulation
